Organism: Panicum virgatum
Source: SwitchgrassCyc enzyme list, placed on PMN pathways by enzyme name (computationally predicted pathway/genome database)

Reactions in order:
1. L-quinate + (E)-4-coumaroyl-CoA => trans-5-O-(4-coumaroyl)-D-quinate + coenzyme A (EC 2.3.1.133)
   enzyme: hydroxycinnamoyl-CoA quinate hydroxycinnamoyltransferase, encoded by Pavir.1KG417400
2. H+ + trans-5-O-(4-coumaroyl)-D-quinate + dioxygen + NADPH => chlorogenate + H2O + NADP+ (EC 1.14.13.36)
   enzyme: trans-5-O-(4-coumaroyl)-D-quinate,NADPH:oxygen oxidoreductase (3-hydroxylating), encoded by Pavir.4KG182225, Pavir.3NG079580, Pavir.5NG553300, Pavir.3KG235800, Pavir.5KG587200, Pavir.5KG587300
3. shikimate + (E)-4-coumaroyl-CoA => 4-coumaroylshikimate + coenzyme A (EC 2.3.1.133)
   enzyme: shikimate O-hydroxycinnamoyltransferase, encoded by Pavir.7KG228700, Pavir.4KG032780, Pavir.4KG039332, Pavir.7KG228455, Pavir.2KG181416, Pavir.6NG363300, Pavir.1NG377700, Pavir.1NG344500, Pavir.3NG072400, Pavir.3NG074700, Pavir.6KG066835, Pavir.6KG281306, Pavir.6KG411000, Pavir.3KG055500, Pavir.1KG378900, Pavir.7NG256600, Pavir.7NG256800, Pavir.7NG268800, Pavir.5KG766501, Pavir.5KG104800, Pavir.4NG129969, Pavir.2NG224400, Pavir.4NG010600
4. 4-coumaroylshikimate + NADPH + dioxygen + H+ => 5-O-caffeoylshikimate + NADP+ + H2O (EC 1.14.13.36)
   enzyme: p-coumaroyl ester 3'-hydroxylase, encoded by Pavir.3NG079580, Pavir.5NG553300, Pavir.3KG235800, Pavir.5KG587200, Pavir.5KG587300

Genes (30): Pavir.1KG417400, Pavir.4KG182225, Pavir.3NG079580, Pavir.5NG553300, Pavir.3KG235800, Pavir.5KG587200, Pavir.5KG587300, Pavir.7KG228700, Pavir.4KG032780, Pavir.4KG039332, Pavir.7KG228455, Pavir.2KG181416, Pavir.6NG363300, Pavir.1NG377700, Pavir.1NG344500, Pavir.3NG072400, Pavir.3NG074700, Pavir.6KG066835, Pavir.6KG281306, Pavir.6KG411000, Pavir.3KG055500, Pavir.1KG378900, Pavir.7NG256600, Pavir.7NG256800, Pavir.7NG268800, Pavir.5KG766501, Pavir.5KG104800, Pavir.4NG129969, Pavir.2NG224400, Pavir.4NG010600

Pathway name: chlorogenic acid biosynthesis II

Identifier: PWY-6040
Pathway class: Cinnamate Biosynthesis
Evidence in the reference record: computational

Summary (from the reference record of this pathway):
Chlorogenic acid 5-O-caffeoyl-D-quinic acid of the most widespread hydroxycinnamic acid derivatives in the plant kingdom. Their physiological roles include defense, disease resistance and role in growth regulation [PMID 2821918]. The reaction is strictly dependent on molecular oxygen and on NADPH as reducing cofactor. only one enzyme species which is responsible for the hydroxylation of the 5-O-(4-coumaric) esters of both D-quinate and shikimate. The activity of this enzyme is greatly increased by in vivo irradiation of the cells with blue/uv light. Biosynthesis of the predominant caffeic acid conjugates in carrot Daucus carota cells occurs via the corresponding 4-coumaric acid esters. Thus, in this system, 5-O-(4-coumaroyl)-D-quinate can be seen as the final intermediate in the chlorogenic acid pathway.
